Glutathione biosynthesis in Secundilactobacillus odoratitofui DSM 19909 = JCM 15043

Class: Sulfur metabolism. Proteins placed by automatic annotation (unreviewed entries).

Sub-pathway: glutathione from L-cysteine and L-glutamate
Step 1 of 2: glutamate--cysteine ligase (EC 6.3.2.2). Genes: FD04_GL002056 (A0A0R1LXM3), FD04_GL001380 (A0A0R1LYG4)
  L-cysteine + L-glutamate + ATP = gamma-L-glutamyl-L-cysteine + ADP + phosphate + H(+) [RHEA:13285]
